DNA replication in Saccharomonospora marina XMU15

Class: Genetic information processing. Proteins placed by automatic annotation (unreviewed entries).

Member: ribonucleoside-diphosphate reductase (EC 1.17.4.1). Genes: SacmaDRAFT_3244 (H5X9N1), SacmaDRAFT_3245 (H5X9N2)
  a 2'-deoxyribonucleoside 5'-diphosphate + [thioredoxin]-disulfide + H2O = a ribonucleoside 5'-diphosphate + [thioredoxin]-dithiol [RHEA:23252]
